16bestgem Desmarestia herbacea MALE: leukotriene biosynthesis
Organism: Desmarestia herbacea
3 reactions and 5 genes.

1. (7E,9E,11Z,14Z)-(5S,6S)-5,6-Epoxyicosa-7,9,11,14-tetraenoate
   leukotriene A4 + H2O -> leukotriene B4  (cytosol)
   Genes: (D_herbacea_M_contig62_13502_1) or (D_herbacea_M_contig26_6978_1)

2. leukotriene-C4 gamma-glutamyl transferase
   leukotriene C4 + a proteinogenic amino acid -> an α-(γ-L-glutamyl)-L-amino acid + leukotriene D4  (cytosol)
   Genes: D_herbacea_M_contig145_2656_1

3. LTD4 dipeptidase
   leukotriene D4 + H2O -> glycine + leukotriene E4  (cytosol)
   Genes: (D_herbacea_M_contig166_3623_1) or (D_herbacea_M_contig166_3622_1) or (D_herbacea_M_contig166_3623_1 and D_herbacea_M_contig166_3622_1)

Genes: D_herbacea_M_contig62_13502_1, D_herbacea_M_contig26_6978_1, D_herbacea_M_contig145_2656_1, D_herbacea_M_contig166_3623_1, D_herbacea_M_contig166_3622_1